1,2-propanediol degradation in Photobacterium carnosum

Class: Polyol metabolism. Proteins placed by automatic annotation (unreviewed entries).

Member: phosphate propanoyltransferase (EC 2.3.1.222). Genes: CIK00_04260 (A0A2N4UVJ7)
  propanoyl-CoA + phosphate = propanoyl phosphate + CoA [RHEA:28046]
